Redox homeostasis > ascorbate-based redox regulation > ascorbate metabolism > L-galactose biosynthesis pathway > L-galactono-1,4-lactone dehydrogenase (GLDH)
Acer truncatum, MapMan bin assignment (PLAZA 5.0)

Identifier: 10.5.6.1.8
Parent bin: Redox homeostasis > ascorbate-based redox regulation > ascorbate metabolism > L-galactose biosynthesis pathway

Genes assigned to this bin (1):
- Atru.chr1.1278
